MapMan bin: Amino acid metabolism > biosynthesis > aspartate family > aspartate-derived amino acids
Species: Ananas comosus
Database: MapMan bin assignment (PLAZA 5.0)
Identifier: 4.1.2.2
Parent bin: Amino acid metabolism > biosynthesis > aspartate family
Child terms with annotated genes: Amino acid metabolism > biosynthesis > aspartate family > aspartate-derived amino acids > aspartate kinase (2); Amino acid metabolism > biosynthesis > aspartate family > aspartate-derived amino acids > aspartate-semialdehyde dehydrogenase (1); Amino acid metabolism > biosynthesis > aspartate family > aspartate-derived amino acids > lysine (5); Amino acid metabolism > biosynthesis > aspartate family > aspartate-derived amino acids > bifunctional homoserine dehydrogenase and aspartate kinase (1); Amino acid metabolism > biosynthesis > aspartate family > aspartate-derived amino acids > homoserine kinase (1); Amino acid metabolism > biosynthesis > aspartate family > aspartate-derived amino acids > methionine (18); Amino acid metabolism > biosynthesis > aspartate family > aspartate-derived amino acids > threonine (1); Amino acid metabolism > biosynthesis > aspartate family > aspartate-derived amino acids > isoleucine (10)

Amino acid metabolism > biosynthesis > aspartate family > aspartate-derived amino acids > aspartate kinase (2):
- LOC109723452 (aspartokinase 2, chloroplastic-like)
- Aco015074

Amino acid metabolism > biosynthesis > aspartate family > aspartate-derived amino acids > aspartate-semialdehyde dehydrogenase (1):
- LOC109715281 (aspartate-semialdehyde dehydrogenase)

Amino acid metabolism > biosynthesis > aspartate family > aspartate-derived amino acids > lysine (5):
- Aco000534
- Aco013990
- Aco019412
- Aco019557
- LOC109710125 (probable diaminopimelate decarboxylase, chloroplastic)

Amino acid metabolism > biosynthesis > aspartate family > aspartate-derived amino acids > bifunctional homoserine dehydrogenase and aspartate kinase (1):
- Aco017091

Amino acid metabolism > biosynthesis > aspartate family > aspartate-derived amino acids > homoserine kinase (1):
Aco009214

Amino acid metabolism > biosynthesis > aspartate family > aspartate-derived amino acids > methionine (18):
- Aco013567
- Aco007956
- LOC109715180 (5-methyltetrahydropteroyltriglutamate--homocysteine methyltransferase 2)
- Aco026531
- Aco018139
- LOC109727586 (5'-methylthioadenosine/S-adenosylhomocysteine nucleosidase 2-like)
- Aco013611
- LOC109725705 (probable bifunctional methylthioribulose-1-phosphate dehydratase/enolase-phosphatase E1)
- Aco027283
- LOC109712712 (enolase-phosphatase E1-like)
- Aco004241
- LOC109712695 (5-methyltetrahydropteroyltriglutamate--homocysteine methyltransferase 2-like)
- Aco004163
- LOC109723454 (probable bifunctional methylthioribulose-1-phosphate dehydratase/enolase-phosphatase E1)
- Aco005201
- Aco004255
- Aco004639
- LOC109721379 (1,2-dihydroxy-3-keto-5-methylthiopentene dioxygenase 1-like)

Amino acid metabolism > biosynthesis > aspartate family > aspartate-derived amino acids > threonine (1):
Aco018320

Amino acid metabolism > biosynthesis > aspartate family > aspartate-derived amino acids > isoleucine (10):
Aco003655 Aco007558 Aco010503 Aco010617 LOC109707576 LOC109712789 LOC109713954 LOC109718691 LOC109720973 LOC109726299
